(R)-pantothenate biosynthesis in Mycobacterium europaeum

Class: Cofactor biosynthesis. Proteins placed by automatic annotation (unreviewed entries).

Sub-pathway: (R)-pantoate from 3-methyl-2-oxobutanoate
Step 1 of 2: 3-methyl-2-oxobutanoate hydroxymethyltransferase (EC 2.1.2.11). Genes: panB (BN000_03864, A0A0U1DJ26)
  (6R)-5,10-methylene-5,6,7,8-tetrahydrofolate + 3-methyl-2-oxobutanoate + H2O = 2-dehydropantoate + (6S)-5,6,7,8-tetrahydrofolate [RHEA:11824]
Step 2 of 2: 2-dehydropantoate 2-reductase (EC 1.1.1.169). Genes: BN000_05540 (A0A0U1DUV1)
  (R)-pantoate + NADP(+) = 2-dehydropantoate + NADPH + H(+) [RHEA:16233]

Sub-pathway: beta-alanine from L-aspartate
Step 1 of 1: aspartate 1-decarboxylase (EC 4.1.1.11). Genes: panD (BN000_00925, A0A0U1D0T5)
  L-aspartate + H(+) = beta-alanine + CO2 [RHEA:19497]

Sub-pathway: (R)-pantothenate from (R)-pantoate and beta-alanine
Step 1 of 1: pantoate--beta-alanine ligase (AMP-forming) (EC 6.3.2.1). Genes: panC (BN000_00926, A0A0U1D262)
  (R)-pantoate + beta-alanine + ATP = (R)-pantothenate + AMP + diphosphate + H(+) [RHEA:10912]
